Sulfur relay system - Thiomicrolovo immobilis
KEGG pathway timm04122
Organism: Thiomicrolovo immobilis (Prokaryotes > Bacteria > Campylobacterota > Thiomicrolovo)
Projected from a reference pathway through KEGG orthologs, so not all of it need apply to this organism.
Only part of this genome's gene assignments is listed here.
Class: Genetic Information Processing > Folding, sorting and degradation

[Genes]
* thiS (WCX72_03580): sulfur carrier protein [K03154]
* WCX72_12505: molybdenum cofactor biosynthesis protein MoaE [K03635; EC 2.8.1.12]
* moaC (WCX72_12600): cyclic pyranopterin monophosphate synthase [K03637; EC 4.6.1.17]
* moaA (WCX72_01855): GTP 3',8-cyclase [K03639; EC 4.1.99.22]
* mog (WCX72_05970): molybdopterin adenylyltransferase [K03831; EC 2.7.7.75]
